MapMan bin: Protein homeostasis > proteolysis > serine-type peptidase activities > mitochondrion Clp-type protease complex > proteolytic component ClpP2
Species: Carpinus fangiana
Database: MapMan bin assignment (PLAZA 5.0)
Identifier: 19.4.2.8.1
Parent bin: Protein homeostasis > proteolysis > serine-type peptidase activities > mitochondrion Clp-type protease complex

Genes assigned to this bin (1):
- Cfa012030
